A KEGG organism pathway
Organism: Thalassotalea nanhaiensis (Prokaryotes > Bacteria > other Gammaproteobacteria > Thalassotalea)
The steps and any description are KEGG's general ones. This genome's genes are matched to them by orthology.
Only part of this genome's gene assignments is listed here.

## Reaction sequence 1 (genes listed for only part of it)
1) Tetrahydrofolate <=> 5,10-Methylenetetrahydrofolate. 5,10-Methylenetetrahydrofolate + Glycine + H2O <=> Tetrahydrofolate + L-Serine (R00945, EC 2.1.2.1). Catalysed by glycine hydroxymethyltransferase: glyA (RI845_04810).
2) 5,10-Methylenetetrahydrofolate <=> 5,10-Methenyltetrahydrofolate. 5,10-Methylenetetrahydrofolate + NADP+ <=> 5,10-Methenyltetrahydrofolate + NADPH (R01220, EC 1.5.1.5). Catalysed by methylenetetrahydrofolate dehydrogenase (NADP+) / methenyltetrahydrofolate cyclohydrolase: folD (RI845_13020), folD (RI845_15265).
3) 5,10-Methenyltetrahydrofolate <=> 10-Formyltetrahydrofolate. 5,10-Methenyltetrahydrofolate + H2O <=> 10-Formyltetrahydrofolate + H+ (R01655, EC 3.5.4.9). Catalysed by methylenetetrahydrofolate dehydrogenase (NADP+) / methenyltetrahydrofolate cyclohydrolase: folD.
4) 10-Formyltetrahydrofolate <=> Tetrahydrofolate. Reaction R00943.

## Further reactions
- L-Methionine => S-Adenosyl-L-methionine. Orthophosphate + Diphosphate + S-Adenosyl-L-methionine <=> ATP + L-Methionine + H2O (R00177, EC 2.5.1.6). Catalysed by S-adenosylmethionine synthetase: metK (RI845_14640).
- 5-Methyltetrahydrofolate <=> Tetrahydrofolate. 5-Methyltetrahydrofolate + L-Homocysteine <=> Tetrahydrofolate + L-Methionine (R00946, EC 2.1.1.13). Catalysed by 5-methyltetrahydrofolate--homocysteine methyltransferase: metH (RI845_04635).
- Dihydrofolate <=> Tetrahydrofolate. Tetrahydrofolate + NAD+ <=> Dihydrofolate + NADH + H+ (R00936, EC 1.5.1.3). Catalysed by dihydrofolate reductase: folA (RI845_03920); dihydromonapterin reductase / dihydrofolate reductase: folM (RI845_04295).
- Dihydrofolate <=> Tetrahydrofolate. Tetrahydrofolate + NADP+ <=> Dihydrofolate + NADPH + H+ (R00939, EC 1.5.1.3). Catalysed by dihydrofolate reductase: folA; dihydromonapterin reductase / dihydrofolate reductase: folM.
- 5,10-Methylenetetrahydrofolate => 5-Methyltetrahydrofolate. 5-Methyltetrahydrofolate + NAD+ <=> 5,10-Methylenetetrahydrofolate + NADH + H+ (R07168, EC 1.5.1.54). Catalysed by methylenetetrahydrofolate reductase (NADH): metF (RI845_01225).
- 5,10-Methenyltetrahydrofolate => Tetrahydrofolate. 5'-Phosphoribosylglycinamide + 5,10-Methenyltetrahydrofolate + H2O <=> 5'-Phosphoribosyl-N-formylglycinamide + Tetrahydrofolate (R04326, EC 2.1.2.2). Catalysed by phosphoribosylglycinamide formyltransferase 1: purN (RI845_11130).
- 10-Formyltetrahydrofolate => Tetrahydrofolate. 10-Formyltetrahydrofolate + H2O <=> Formate + Tetrahydrofolate (R00944, EC 3.5.1.10). Catalysed by formyltetrahydrofolate deformylase: purU (RI845_01530), purU (RI845_10740).
- 10-Formyltetrahydrofolate <=> Tetrahydrofolate. 10-Formyltetrahydrofolate + 5'-Phosphoribosylglycinamide <=> Tetrahydrofolate + 5'-Phosphoribosyl-N-formylglycinamide (R04325, EC 2.1.2.2). Catalysed by phosphoribosylglycinamide formyltransferase 1: purN.
- 10-Formyltetrahydrofolate <=> Tetrahydrofolate. 10-Formyltetrahydrofolate + 1-(5'-Phosphoribosyl)-5-amino-4-imidazolecarboxamide <=> Tetrahydrofolate + 1-(5'-Phosphoribosyl)-5-formamido-4-imidazolecarboxamide (R04560, EC 2.1.2.3). Catalysed by phosphoribosylaminoimidazolecarboxamide formyltransferase / IMP cyclohydrolase: purH (RI845_17275).
- L-Homocysteine => L-Methionine. S-Methyl-L-methionine + L-Homocysteine <=> 2 L-Methionine (R11063, EC 2.1.1.10). Catalysed by homocysteine S-methyltransferase: mmuM (RI845_14420).
- Folate => Tetrahydrofolate. Tetrahydrofolate + 2 NAD+ <=> Folate + 2 NADH + 2 H+ (R00937, EC 1.5.1.3). Catalysed by dihydrofolate reductase: folA.
- Folate => Tetrahydrofolate. Tetrahydrofolate + 2 NADP+ <=> Folate + 2 NADPH + 2 H+ (R00940, EC 1.5.1.3). Catalysed by dihydrofolate reductase: folA.
- Folate <=> Dihydrofolate. Dihydrofolate + NAD+ <=> Folate + NADH + H+ (R02235, EC 1.5.1.3). Catalysed by dihydrofolate reductase: folA.
- Folate <=> Dihydrofolate. Dihydrofolate + NADP+ <=> Folate + NADPH + H+ (R02236, EC 1.5.1.3). Catalysed by dihydrofolate reductase: folA.

## Other genes on the map
- gcvP (RI845_14540): glycine cleavage system P protein (glycine dehydrogenase) [K00281; EC 1.4.4.2]
- lpdA (RI845_16135): dihydrolipoyl dehydrogenase [K00382; EC 1.8.1.4]
- gcvH (RI845_14545): glycine cleavage system H protein [K02437]

Name of this pathway: One carbon pool by folate - Thalassotalea nanhaiensis
KEGG pathway tnn00670
Class: Metabolism > Metabolism of cofactors and vitamins
